L-threonine biosynthesis in Limimaricola hongkongensis DSM 17492

Class: Amino-acid biosynthesis. Proteins placed by automatic annotation (unreviewed entries).

Sub-pathway: L-threonine from L-aspartate
Step 1 of 5: aspartate kinase (EC 2.7.2.4). Genes: Lokhon_02820 (A0A017HAK8)
  L-aspartate + ATP = 4-phospho-L-aspartate + ADP [RHEA:23776]
Step 2 of 5: aspartate-semialdehyde dehydrogenase (EC 1.2.1.11). Genes: asd (Lokhon_00638, A0A017HF57)
  L-aspartate 4-semialdehyde + phosphate + NADP(+) = 4-phospho-L-aspartate + NADPH + H(+) [RHEA:24284]
Step 5 of 5: threonine synthase (EC 4.2.3.1). Genes: Lokhon_02808 (A0A017H9V4)
  O-phospho-L-homoserine + H2O = L-threonine + phosphate [RHEA:10840]

Not placed at a step:
Other members. Genes: Lokhon_01505 (A0A017HDW5)
